NAD(+) biosynthesis in Marinobacter persicus

Class: Cofactor biosynthesis. Proteins placed by automatic annotation (unreviewed entries).

Sub-pathway: iminoaspartate from L-aspartate (oxidase route)
Step 1 of 1: L-aspartate oxidase (EC 1.4.3.16). Genes: SAMN05216429_10655 (A0A1I3UCX1)
  L-aspartate + O2 = iminosuccinate + H2O2 [RHEA:25876]

Sub-pathway: quinolinate from iminoaspartate
Step 1 of 1: quinolinate synthase (EC 2.5.1.72). Genes: nadA (SAMN05216429_105122, A0A1I3TS55)
  iminosuccinate + dihydroxyacetone phosphate = quinolinate + phosphate + 2 H2O + H(+) [RHEA:25888]

Sub-pathway: nicotinate D-ribonucleotide from quinolinate
Step 1 of 1: nicotinate-nucleotide diphosphorylase (carboxylating) (EC 2.4.2.19). Genes: SAMN05216429_11441 (A0A1I3Y7Y5)
  nicotinate beta-D-ribonucleotide + CO2 + diphosphate = quinolinate + 5-phospho-alpha-D-ribose 1-diphosphate + 2 H(+) [RHEA:12733]

Sub-pathway: deamido-NAD(+) from nicotinate D-ribonucleotide
Step 1 of 1: nicotinate-nucleotide adenylyltransferase (EC 2.7.7.18). Genes: nadD (SAMN05216429_106171, A0A1I3ULE8)
  nicotinate beta-D-ribonucleotide + ATP + H(+) = deamido-NAD(+) + diphosphate [RHEA:22860]

Sub-pathway: NAD(+) from deamido-NAD(+) (L-Gln route)
Step 1 of 1: NAD(+) synthase (glutamine-hydrolyzing) (EC 6.3.5.1). Genes: nadE (SAMN05216429_11110, A0A1I3X2Q5)
  deamido-NAD(+) + L-glutamine + ATP + H2O = L-glutamate + AMP + diphosphate + NAD(+) + H(+) [RHEA:24384]
